Ubiquinone biosynthesis in Wenzhouxiangella marina

Class: Cofactor biosynthesis. Proteins placed by automatic annotation (unreviewed entries).

Member: 4-hydroxybenzoate polyprenyltransferase (EC 2.5.1.39). Genes: ubiA (WM2015_2820, A0A0K0XZU6)
  all-trans-octaprenyl diphosphate + 4-hydroxybenzoate = 4-hydroxy-3-(all-trans-octaprenyl)benzoate + diphosphate [RHEA:27782]
Member: 2-methoxy-6-polyprenyl-1,4-benzoquinol methylase (EC 2.1.1.201); demethylmenaquinone methyltransferase (EC 2.1.1.163). Genes: ubiE (WM2015_2351, A0A0K0XYF3)
  a 2-methoxy-6-(all-trans-polyprenyl)benzene-1,4-diol + S-adenosyl-L-methionine = a 5-methoxy-2-methyl-3-(all-trans-polyprenyl)benzene-1,4-diol + S-adenosyl-L-homocysteine + H(+) [RHEA:28286]
  a 2-demethylmenaquinol + S-adenosyl-L-methionine = a menaquinol + S-adenosyl-L-homocysteine + H(+) [RHEA:42640]
Member: 3-demethylubiquinol 3-O-methyltransferase (EC 2.1.1.64); 2-polyprenyl-6-hydroxyphenol methylase (EC 2.1.1.222). Genes: ubiG (WM2015_1704, A0A0K0XWJ5)
  a 3-demethylubiquinol + S-adenosyl-L-methionine = a ubiquinol + S-adenosyl-L-homocysteine + H(+) [RHEA:44380]
  a 3-(all-trans-polyprenyl)benzene-1,2-diol + S-adenosyl-L-methionine = a 2-methoxy-6-(all-trans-polyprenyl)phenol + S-adenosyl-L-homocysteine + H(+) [RHEA:31411]
Member: 3-demethoxyubiquinol 3-hydroxylase (EC 1.14.99.60). Genes: coq7 (WM2015_666, A0A0K0XTU7)
  a 5-methoxy-2-methyl-3-(all-trans-polyprenyl)benzene-1,4-diol + AH2 + O2 = a 3-demethylubiquinol + A + H2O [RHEA:50908]
Other members. Genes: WM2015_1041 (A0A0K0XUQ9), WM2015_1040 (A0A0K0XUW7), ubiJ (WM2015_2352, A0A0K0XYH5), WM2015_2353 (A0A0K0XYL6), ubiK (WM2015_2720, A0A0K0XZG2)
